Organism: Vigna angularis

Inferred computationally, by protein orthology, from the curated rice pathway; names of forms and residue numbers follow that pathway's proteins.

Steps, following the curated links (steps without a link are placed after those that make their inputs):

1. Formation of 3-ketosphinganine
Reaction: L-Ser [cytosol] + PALM-CoA [cytosol] -> 3-ketosphinganine [endoplasmic reticulum membrane] + CO2 [cytosol] + CoA-SH [cytosol]
Enzyme or catalyst: SPT [endoplasmic reticulum membrane], serine C-palmitoyltransferase activity (EC 2.3.1.50)
Where:
  L-Ser = L-serine zwitterion
  PALM-CoA = palmitoyl-CoA(4-)
  3-ketosphinganine = 3-dehydrosphinganine
  CoA-SH = coenzyme A(4-)
  SPT = any of LOC108345836, LOC108338345

2. Formation of sphinganine
Reaction: 3-ketosphinganine [endoplasmic reticulum membrane] + NADPH [cytosol] -> SPA [endoplasmic reticulum membrane] + NADP+ [cytosol]
Enzyme or catalyst: Homologues of KDSR [endoplasmic reticulum membrane], 3-dehydrosphinganine reductase activity (EC 1.1.1.102)
Where:
  SPA = sphinganine
  Homologues of KDSR = any of LR48_Vigan741s000700, LR48_Vigan09g210600, LR48_Vigan02g008900

3. Formation of SPAP
Reaction: SPA [endoplasmic reticulum membrane] + ATP [cytosol] -> ADP [cytosol] + SPAP [cytosol]
Enzyme or catalyst: Homologues of SphK [cytosol], sphingosine kinase activity (EC 2.7.1.91)
Where:
  SPAP = sphinganine 1-phosphate(1-)
  Homologues of SphK = any of LR48_Vigan01g066200, LOC108341077
Next: step 4

4. Formation of phosphoethanolamine
Reaction: SPAP -> HXAL + PETA
Compartment: cytosol
Enzyme or catalyst: Homologues of SGPL1 [endoplasmic reticulum membrane], sphinganine-1-phosphate aldolase activity (EC 4.1.2.27)
Where:
  HXAL = hexadecanal
  PETA = O-phosphoethanolamine
  Homologues of SGPL1 = any of LR48_Vigan11g070100, LR48_Vigan05g140000, LR48_Vigan03g010800

5. Formation of dihydroceramide
Reaction: SPA [endoplasmic reticulum membrane] + LCFA-CoA [cytosol] -> DHCE [endoplasmic reticulum membrane] + CoA-SH [cytosol]
Enzyme or catalyst: SAT [endoplasmic reticulum membrane], sphingosine N-acyltransferase activity (EC 2.3.1.24)
Where:
  LCFA-CoA = long-chain fatty acyl-CoA
  DHCE = dihydroceramide
  SAT = any of LOC108343571, LOC108338089
Next: step 8, step 7, step 6

6. Formation of ceramide 1-phosphate
Reaction: CERA [endoplasmic reticulum membrane] + ATP [cytosol] -> ADP [cytosol] + C1P [endoplasmic reticulum membrane]
Enzyme or catalyst: LR48_Vigan27s001700 [cytosol], ceramide kinase activity (EC 2.7.1.138)
Where:
  CERA = N-acylsphingoid
  C1P = N-acylsphingosine 1-phosphate

7. Formation of phytoceramide
Reaction: O2 [cytosol] + DHCE [endoplasmic reticulum membrane] + NADPH [cytosol] -> phytoceramide [endoplasmic reticulum membrane] + H2O + NADP+ [cytosol]
Enzyme or catalyst: FAH [endoplasmic reticulum membrane], fatty acid 2-hydroxylase activity
Where:
  FAH = any of LOC108326593, LOC108334608, Homologues of FAH
  Homologues of FAH = any of LOC108343157, LR48_Vigan205s003100

8. Formation of CERA
Reaction: DHCE [endoplasmic reticulum membrane] + O2 [cytosol] + NADPH [cytosol] -> CERA [endoplasmic reticulum membrane] + H2O + NADP+ [cytosol]
Enzyme or catalyst: LOC108341878 [endoplasmic reticulum membrane], sphingolipid delta-4 desaturase activity (EC 1.14.19.17)

Members (18): LOC108326593, LOC108334608, LOC108338089, LOC108338345, LOC108341077, LOC108341878, LOC108343157, LOC108343571, LOC108345836, LR48_Vigan01g066200, LR48_Vigan02g008900, LR48_Vigan03g010800, LR48_Vigan05g140000, LR48_Vigan09g210600, LR48_Vigan11g070100, LR48_Vigan205s003100, LR48_Vigan27s001700, LR48_Vigan741s000700

Pathway: Sphingolipid metabolism
Plant Reactome R-VAN-1119325; GO: sphingolipid metabolic process (GO:0006665)

Part of: Fatty acid and lipid metabolism